Propanoyl-CoA degradation in Leptomonas seymouri

Class: Metabolic intermediate metabolism. Proteins placed by automatic annotation (unreviewed entries).

Sub-pathway: succinyl-CoA from propanoyl-CoA
Step 1 of 3: propionyl-CoA carboxylase (EC 6.4.1.3). Genes: ABL78_3084 (A0A0N0P730)
  propanoyl-CoA + hydrogencarbonate + ATP = (S)-methylmalonyl-CoA + ADP + phosphate + H(+) [RHEA:23720]
